NAD(+) biosynthesis in Drosophila simulans

Class: Cofactor biosynthesis. Proteins placed by automatic annotation (unreviewed entries).

Sub-pathway: nicotinate D-ribonucleotide from nicotinate
Step 1 of 1: nicotinate phosphoribosyltransferase (EC 6.3.4.21). Genes: Dsim\GD11991 (Dsim_GD11991, B4NRW0)
  5-phospho-alpha-D-ribose 1-diphosphate + nicotinate + ATP + H2O = nicotinate beta-D-ribonucleotide + ADP + phosphate + diphosphate [RHEA:36163]

Sub-pathway: deamido-NAD(+) from nicotinate D-ribonucleotide
Step 1 of 1: nicotinate-nucleotide adenylyltransferase (EC 2.7.7.18); nicotinamide-nucleotide adenylyltransferase (EC 2.7.7.1). Genes: Dsim\GD21151 (Dsim_GD21151, B4QU80)
  nicotinate beta-D-ribonucleotide + ATP + H(+) = deamido-NAD(+) + diphosphate [RHEA:22860]
  beta-nicotinamide D-ribonucleotide + ATP + H(+) = diphosphate + NAD(+) [RHEA:21360]

Sub-pathway: NAD(+) from deamido-NAD(+) (L-Gln route)
Step 1 of 1: NAD(+) synthase (glutamine-hydrolyzing) (EC 6.3.5.1). Genes: Dsim\GD15878 (Dsim_GD15878, B4R4E5)
  deamido-NAD(+) + L-glutamine + ATP + H2O = L-glutamate + AMP + diphosphate + NAD(+) + H(+) [RHEA:24384]

Sub-pathway: quinolinate from L-kynurenine
Step 1 of 3: kynurenine 3-monooxygenase (EC 1.14.13.9). Genes: Dsim\GD15302 (Dsim_GD15302, B4NS60)
  L-kynurenine + NADPH + O2 + H(+) = 3-hydroxy-L-kynurenine + NADP(+) + H2O [RHEA:20545]
